Tricarboxylic acid cycle in Arabis alpina

Class: Carbohydrate metabolism. Proteins placed by automatic annotation (unreviewed entries).

Sub-pathway: succinate from succinyl-CoA (ligase route)
Step 1 of 1: succinate--CoA ligase (ADP-forming) (EC 6.2.1.5). Genes: AALP_Aa8g410300 (A0A087GCP4), AALP_Aa3g371100 (A0A087HE65)
  succinate + ATP + CoA = succinyl-CoA + ADP + phosphate [RHEA:17661]

Sub-pathway: fumarate from succinate (eukaryal route)
Step 1 of 1: succinate dehydrogenase (EC 1.3.5.1). Genes: AALP_Aa8g485200 (A0A087GE97), AALP_Aa8g505400 (A0A087GEQ7), AALP_Aa3g346200 (A0A087HDL8)
  a quinone + succinate = fumarate + a quinol [RHEA:40523]
